A KEGG organism pathway
Organism: Melampsora larici-populina (Eukaryotes > Fungi > Basidiomycetes > Pucciniomycetes)
Genes are placed on KEGG's reference pathway by orthology. The organism may not use every step.

[Reaction sequence 1]
1) L-Glutamine => Carbamoyl phosphate. 2 ATP + L-Glutamine + HCO3- + H2O <=> 2 ADP + Orthophosphate + L-Glutamate + Carbamoyl phosphate (R00575, EC 6.3.5.5). Catalysed by carbamoyl-phosphate synthase large subunit: MELLADRAFT_103414; carbamoyl-phosphate synthase small subunit: MELLADRAFT_70999; carbamoyl-phosphate synthase / aspartate carbamoyltransferase: MELLADRAFT_45459.
2) Carbamoyl phosphate => N-Carbamoyl-L-aspartate. Carbamoyl phosphate + L-Aspartate <=> Orthophosphate + N-Carbamoyl-L-aspartate (R01397, EC 2.1.3.2). Catalysed by carbamoyl-phosphate synthase / aspartate carbamoyltransferase: MELLADRAFT_45459.
3) N-Carbamoyl-L-aspartate <=> (S)-Dihydroorotate. (S)-Dihydroorotate + H2O <=> N-Carbamoyl-L-aspartate (R01993, EC 3.5.2.3). Catalysed by dihydroorotase: MELLADRAFT_33928.
4) (S)-Dihydroorotate <=> Orotate. (S)-Dihydroorotate + Quinone <=> Orotate + Hydroquinone (R01868, EC 1.3.5.2). Catalysed by dihydroorotate dehydrogenase: MELLADRAFT_47830.
5) Orotate + 5-Phospho-alpha-D-ribose 1-diphosphate <=> Orotidine 5'-phosphate. Orotidine 5'-phosphate + Diphosphate <=> Orotate + 5-Phospho-alpha-D-ribose 1-diphosphate (R01870, EC 2.4.2.10). Catalysed by orotate phosphoribosyltransferase: MELLADRAFT_32356.
6) Orotidine 5'-phosphate => UMP. Orotidine 5'-phosphate <=> UMP + CO2 (R00965, EC 4.1.1.23). Catalysed by orotidine-5'-phosphate decarboxylase: MELLADRAFT_51404, MELLADRAFT_89691.

[Reaction sequence 2]
1) UDP => dUDP. dUDP + Thioredoxin disulfide + H2O <=> Thioredoxin + UDP (R02018, EC 1.17.4.1). Catalysed by ribonucleoside-diphosphate reductase subunit M1: MELLADRAFT_41450; ribonucleoside-diphosphate reductase subunit M2: MELLADRAFT_49061.
2) dUDP <=> dUTP. ATP + dUDP <=> ADP + dUTP (R02331, EC 2.7.4.6). Catalysed by nucleoside-diphosphate kinase: MELLADRAFT_75797, MELLADRAFT_87302.
3) dUTP => dUMP. dUTP + H2O <=> dUMP + Diphosphate (R02100, EC 3.6.1.23). Catalysed by dUTP diphosphatase: MELLADRAFT_54621.
4) dUMP => dTMP. dUMP + 5,10-Methylenetetrahydrofolate <=> Dihydrofolate + dTMP (R02101, EC 2.1.1.45). Catalysed by thymidylate synthase: MELLADRAFT_51590.
5) dTMP => dTDP. ATP + dTMP <=> ADP + dTDP (R02094, EC 2.7.4.9). Catalysed by dTMP kinase: MELLADRAFT_44639.
6) dTDP <=> dTTP. ATP + dTDP <=> ADP + dTTP (R02093, EC 2.7.4.6). Catalysed by nucleoside-diphosphate kinase: MELLADRAFT_75797, MELLADRAFT_87302.

[Reaction sequence 3]
1) UMP <=> UDP. ATP + UMP <=> ADP + UDP (R00158, EC 2.7.4.14). Catalysed by UMP-CMP kinase: MELLADRAFT_105319, MELLADRAFT_117975.
2) UDP <=> UTP. ATP + UDP <=> ADP + UTP (R00156, EC 2.7.4.6). Catalysed by nucleoside-diphosphate kinase: MELLADRAFT_75797, MELLADRAFT_87302.
3) UTP => CTP. ATP + UTP + Ammonia <=> ADP + Orthophosphate + CTP (R00571, EC 6.3.4.2). Catalysed by CTP synthase: MELLADRAFT_52583. Alternatively: ATP + UTP + L-Glutamine + H2O <=> ADP + Orthophosphate + CTP + L-Glutamate (R00573, EC 6.3.4.2). Catalysed by CTP synthase: MELLADRAFT_52583.
4) CTP <=> CDP. ATP + CDP <=> ADP + CTP (R00570, EC 2.7.4.6). Catalysed by nucleoside-diphosphate kinase: MELLADRAFT_75797, MELLADRAFT_87302.

[Reaction sequence 4]
1) ADP => dADP. dADP + Thioredoxin disulfide + H2O <=> Thioredoxin + ADP (R02017, EC 1.17.4.1). Catalysed by ribonucleoside-diphosphate reductase subunit M1: MELLADRAFT_41450; ribonucleoside-diphosphate reductase subunit M2: MELLADRAFT_49061.
2) dADP => dATP. ATP + dADP <=> ADP + dATP (R01137, EC 2.7.4.6). Catalysed by nucleoside-diphosphate kinase: MELLADRAFT_75797, MELLADRAFT_87302.
3) New starting compound: GDP => dGDP. dGDP + Thioredoxin disulfide + H2O <=> GDP + Thioredoxin (R02019, EC 1.17.4.1). Catalysed by ribonucleoside-diphosphate reductase subunit M1: MELLADRAFT_41450; ribonucleoside-diphosphate reductase subunit M2: MELLADRAFT_49061.
4) dGDP => dGTP. ATP + dGDP <=> ADP + dGTP (R01857, EC 2.7.4.6). Catalysed by nucleoside-diphosphate kinase: MELLADRAFT_75797, MELLADRAFT_87302.
5) New starting compound: CDP => dCDP. dCDP + Thioredoxin disulfide + H2O <=> Thioredoxin + CDP (R02024, EC 1.17.4.1). Catalysed by ribonucleoside-diphosphate reductase subunit M1: MELLADRAFT_41450; ribonucleoside-diphosphate reductase subunit M2: MELLADRAFT_49061.
6) dCDP <=> dCTP. ATP + dCDP <=> ADP + dCTP (R02326, EC 2.7.4.6). Catalysed by nucleoside-diphosphate kinase: MELLADRAFT_75797, MELLADRAFT_87302.
7) New starting compound: UDP => dUDP. Reaction R02018 (MELLADRAFT_41450, MELLADRAFT_49061), as in step 1 of reaction sequence 2.
8) dUDP <=> dUTP. Reaction R02331 (MELLADRAFT_75797, MELLADRAFT_87302), as in step 2 of reaction sequence 2.

[Further reactions]
  3-Oxopropanoate => 3-Hydroxypropanoate. 3-Hydroxypropanoate + NADP+ <=> 3-Oxopropanoate + NADPH + H+ (R09289, EC 1.1.1.-). Catalysed by 3-hydroxy acid dehydrogenase / malonic semialdehyde reductase: MELLADRAFT_45347.
  Uracil => UMP. UMP + Diphosphate <=> Uracil + 5-Phospho-alpha-D-ribose 1-diphosphate (R00966, EC 2.4.2.9). Catalysed by uracil phosphoribosyltransferase: MELLADRAFT_110030, MELLADRAFT_89686.
  UMP => Uridine. UMP + H2O <=> Uridine + Orthophosphate (R00963, EC 3.1.3.5). Catalysed by 5'/3'-nucleotidase: MELLADRAFT_40544.
  Uracil <=> Pseudouridine 5'-phosphate. Uracil + D-Ribose 5-phosphate <=> Pseudouridine 5'-phosphate + H2O (R01055, EC 4.2.1.70). Catalysed by pseudouridylate synthase: MELLADRAFT_38392.
  Uridine <=> Uracil. Uridine + Orthophosphate <=> Uracil + alpha-D-Ribose 1-phosphate (R01876, EC 2.4.2.3). Catalysed by uridine phosphorylase: MELLADRAFT_37196.
  UDP => UMP. UDP + H2O <=> UMP + Orthophosphate (R00155, EC 3.6.1.5). Catalysed by Golgi apyrase: MELLADRAFT_48465.
  dUMP => dUDP. ATP + dUMP <=> ADP + dUDP (R02098, EC 2.7.4.9). Catalysed by dTMP kinase: MELLADRAFT_44639.
  dUMP => Deoxyuridine. dUMP + H2O <=> Deoxyuridine + Orthophosphate (R02102, EC 3.1.3.5, 3.1.3.89). Catalysed by 5'/3'-nucleotidase: MELLADRAFT_40544; 5'-deoxynucleotidase: MELLADRAFT_32510.
  Deoxyuridine <=> Uracil. Deoxyuridine + Orthophosphate <=> Uracil + 2-Deoxy-D-ribose 1-phosphate (R02484, EC 2.4.2.3). Catalysed by uridine phosphorylase: MELLADRAFT_37196.
  dTMP => Thymidine. dTMP + H2O <=> Thymidine + Orthophosphate (R01569, EC 3.1.3.5, 3.1.3.89). Catalysed by 5'/3'-nucleotidase: MELLADRAFT_40544; 5'-deoxynucleotidase: MELLADRAFT_32510.
  dTDP => dTMP. dTDP + H2O <=> dTMP + Orthophosphate (R02092, EC 3.6.1.5). Catalysed by Golgi apyrase: MELLADRAFT_48465.
  dTTP => dTDP. dTTP + H2O <=> dTDP + Orthophosphate (R02095, EC 3.6.1.5). Catalysed by Golgi apyrase: MELLADRAFT_48465.
  UTP => UDP. UTP + H2O <=> UDP + Orthophosphate (R00159, EC 3.6.1.5). Catalysed by Golgi apyrase: MELLADRAFT_48465.
  CMP => Cytidine. CMP + H2O <=> Cytidine + Orthophosphate (R00511, EC 3.1.3.5). Catalysed by 5'/3'-nucleotidase: MELLADRAFT_40544.
  CMP <=> CDP. ATP + CMP <=> ADP + CDP (R00512, EC 2.7.4.14). Catalysed by UMP-CMP kinase: MELLADRAFT_105319, MELLADRAFT_117975.
  CDP => CMP. CDP + H2O <=> CMP + Orthophosphate (R00514, EC 3.6.1.5). Catalysed by Golgi apyrase: MELLADRAFT_48465.
  dCMP => dUMP. dCMP + H2O <=> dUMP + Ammonia (R01663, EC 3.5.4.12). Catalysed by dCMP deaminase: MELLADRAFT_35707, MELLADRAFT_54347.
  dCMP => Deoxycytidine. dCMP + H2O <=> Deoxycytidine + Orthophosphate (R01664, EC 3.1.3.5, 3.1.3.89). Catalysed by 5'/3'-nucleotidase: MELLADRAFT_40544; 5'-deoxynucleotidase: MELLADRAFT_32510.
  dCMP <=> dCDP. ATP + dCMP <=> ADP + dCDP (R01665, EC 2.7.4.14). Catalysed by UMP-CMP kinase: MELLADRAFT_105319, MELLADRAFT_117975.
  2'-Deoxy-5-hydroxymethylcytidine-5'-diphosphate => 2'-Deoxy-5-hydroxymethylcytidine-5'-triphosphate. 2'-Deoxy-5-hydroxymethylcytidine-5'-diphosphate + ATP <=> 2'-Deoxy-5-hydroxymethylcytidine-5'-triphosphate + ADP (R00139, EC 2.7.4.6). Catalysed by nucleoside-diphosphate kinase: MELLADRAFT_75797, MELLADRAFT_87302.
  Deoxycytidine => Deoxyuridine. Deoxycytidine + H2O <=> Deoxyuridine + Ammonia (R02485, EC 3.5.4.5). Catalysed by cytidine deaminase: MELLADRAFT_37321.
  Cytidine => Uridine. Cytidine + H2O <=> Uridine + Ammonia (R01878, EC 3.5.4.5). Catalysed by cytidine deaminase: MELLADRAFT_37321.
  CTP => CDP. CTP + H2O <=> CDP + Orthophosphate (R00569, EC 3.6.1.5). Catalysed by Golgi apyrase: MELLADRAFT_48465.
  3'-UMP => Uridine. 3'-UMP + H2O <=> Uridine + Orthophosphate (R01877, EC 3.1.3.6). Catalysed by 5'/3'-nucleotidase: MELLADRAFT_40544.
  3'-CMP => Cytidine. 3'-CMP + H2O <=> Cytidine + Orthophosphate (R02370, EC 3.1.3.6). Catalysed by 5'/3'-nucleotidase: MELLADRAFT_40544.

[Compounds on the reference map, across all species]
UDP; DNA; RNA; CMP; CTP; L-Glutamine; UTP; Urea; beta-Alanine; UMP; Uracil; CDP; 5-Phospho-alpha-D-ribose 1-diphosphate; Carbamoyl phosphate; Thymine; Thymidine; 3-Oxopropanoate; dCMP; Orotate; Uridine; (S)-Dihydroorotate; dTDP; dTMP; dUMP; Cytosine; Malonate; 5,6-Dihydrouracil; N-Carbamoyl-L-aspartate; dCTP; dTTP; dUTP; Cytidine; Deoxyuridine; 2-Deoxy-D-ribose 1-phosphate; dCDP; Barbiturate; Deoxycytidine; 3',5'-Cyclic CMP; 3-Hydroxypropanoate; Orotidine 5'-phosphate; Pseudouridine 5'-phosphate; (R)-3-Amino-2-methylpropanoate; dUDP; 3'-UMP; Carbamate; Pseudouridine; Methylmalonate; 2',3'-Cyclic CMP; 2',3'-Cyclic UMP; 5-Methylcytosine; 3-Ureidopropionate; 5-Hydroxymethyldeoxycytidylate; 5-Methylbarbiturate; 3'-CMP; P1,P4-Bis(5'-uridyl) tetraphosphate; 2'-Deoxy-5-hydroxymethylcytidine-5'-diphosphate; 2'-Deoxy-5-hydroxymethylcytidine-5'-triphosphate; 3-Oxo-3-ureidopropanoate; (Z)-3-Ureidoacrylate peracid; (Z)-3-Peroxyaminoacrylate; Aminoacrylate; Ureidoacrylate; 3-Oxo-3-ureidoisobutyrate; (R)-5,6-Dihydrothymine; (R)-3-Ureidoisobutyrate; 3',5'-Cyclic UMP

Name of this pathway: Pyrimidine metabolism - Melampsora larici-populina
KEGG pathway mlr00240
Class: Metabolism > Nucleotide metabolism

[Modules complete in this genome]
  De novo pyrimidine biosynthesis, glutamine (+ PRPP) => UMP (M00051)
  Pyrimidine ribonucleotide biosynthesis, UMP => UDP/UTP,CDP/CTP (M00052)
  Deoxyribonucleotide biosynthesis, ADP/GDP/CDP/UDP => dATP/dGTP/dCTP/dUTP (M00053)
  Pyrimidine deoxyribonucleotide biosynthesis, UDP => dTTP (M00938)

[Related pathways]
  Pentose phosphate pathway; Arginine biosynthesis; Alanine, aspartate and glutamate metabolism; Valine, leucine and isoleucine degradation; beta-Alanine metabolism
